Organism: Chara braunii
Source: MapMan bin assignment (PLAZA 5.0)

Genes assigned to this bin (1):
- CBR_g40793

MapMan bin: Multi-process regulation > UPR (Unfolded Protein Response) signalling > S1P/S2P-bZIP17/28 pathway > transcription factor (bZIP17/28)
Identifier: 27.11.2.3
Parent bin: Multi-process regulation > UPR (Unfolded Protein Response) signalling > S1P/S2P-bZIP17/28 pathway
